One subsystem of EMBL GEMs Shewanella japonica KCTC 22435, a genome-scale metabolic model of Shewanella japonica KCTC 22435: 39 reactions and 24 genes.
The model file names no subsystems; reactions are grouped by the subsystem or pathway that their identifiers have in BiGG, VMH, KEGG or MetaCyc, so a group may be only a fragment of its pathway.

1. Arsenate reductase, EC 1.20.4.1
   Arsenate + 2 Reduced glutathione => Arsenite + Oxidized glutathione + H2O  (cytosol)
   Genes: WP_080915845.1

2. Calcium / sodium antiporter (1:1)
   Calcium [cytosol] + Sodium [periplasm] <=> Sodium [cytosol] + Calcium [periplasm]
   Genes: WP_080916861.1

3. Chloride transport out via proton antiport (2:1) (periplasm)
   H+ [cytosol] + 2 Chloride [periplasm] => 2 Chloride [cytosol] + H+ [periplasm]

4. Coprogen(Fe(III)) reductase
   2 Coprogen + Reduced riboflavin => 2 Coprogen unloaded (no Fe(III)) + 2 Fe2+ + 2 H+ + Riboflavin  (cytosol)

5. Coprogen unloaded secretion
   Coprogen unloaded (no Fe(III)) [cytosol] + H+ [periplasm] => H+ [cytosol] + Coprogen unloaded (no Fe(III)) [periplasm]

6. Coprogen unloaded secretion (extracellular)
   Coprogen unloaded (no Fe(III)) [periplasm] + H+ [periplasm] => H+ [cytosol] + Coprogen unloaded (no Fe(III)) [extracellular space]

7. Iron (Fe+2) transport out via proton antiport (periplasm)
   Fe2+ [cytosol] + H+ [periplasm] => H+ [cytosol] + Fe2+ [periplasm]
   Genes: WP_080917338.1

8. Iron (II) transport via ABC system (periplasm)
   ATP [cytosol] + H2O [cytosol] + Fe2+ [periplasm] => ADP [cytosol] + Fe2+ [cytosol] + H+ [cytosol] + Phosphate [cytosol]
   Genes: WP_080915424.1

9. Copper transport in via permease (no H+)
   Cu2+ [periplasm] => Cu2+ [cytosol]

10. Cyanide sulfurtransferase (periplasmic), EC 2.8.1.1
   Hydrogen cyanide + Thiosulfate => H+ + Sulfite + Thiocyanate  (periplasm)
   Genes: WP_080917489.1

11. 23dhbsz3  Fe III import
   H+ [periplasm] + 2-3-dihydroxybenzoylserine trimer-Fe-III [extracellular space] => H+ [cytosol] + 2-3-dihydroxybenzoylserine trimer-Fe-III [periplasm]

12. 23dhbsz3 Fe III transport via ABC system periplasm
   ATP [cytosol] + H2O [cytosol] + 2-3-dihydroxybenzoylserine trimer-Fe-III [periplasm] => ADP [cytosol] + H+ [cytosol] + Phosphate [cytosol] + 2-3-dihydroxybenzoylserine trimer-Fe-III [cytosol]

13. Fe3dhbzs3 Fe III reduction and offloading
   Reduced riboflavin + 2 2-3-dihydroxybenzoylserine trimer-Fe-III => 2 Fe2+ + 2 H+ + Riboflavin + 2 2-3-dihydroxybenzoylserine trimer  (cytosol)

14. 23DHBS polymer hydrolase
   H2O + 2-3-dihydroxybenzoylserine trimer => 2,3-dihydroxybenzoylserine + 2-3-dihydroxybenzoylserine dimer  (cytosol)

15. 23DHBS polymer hydrolase
   H2O + 2-3-dihydroxybenzoylserine dimer => 2 2,3-dihydroxybenzoylserine  (cytosol)

16. FMNH2-dependent monooxygenase (butanesulfonate), EC 1.14.14.5
   Butanesulfonate + Reduced FMN + O2 => Butanal + FMN + H+ + H2O + Sulfite  (cytosol)

17. Iron (III) transport via ABC system (periplasm to cytoplasm), EC 3.6.3.30
   ATP [cytosol] + H2O [cytosol] + Fe3+ [periplasm] => ADP [cytosol] + Fe3+ [cytosol] + H+ [cytosol] + Phosphate [cytosol]
   Genes: WP_055022605.1 and WP_080914938.1 and WP_080914939.1

18. Enterochelin transport (secretion periplasm)
   Enterochelin [periplasm] + H+ [periplasm] => H+ [cytosol] + Enterochelin [extracellular space]
   Genes: WP_055023435.1

19. Mercury (Hg+2) transport out via proton antiport (periplasm)
   Hg2+ [cytosol] + H+ [periplasm] => H+ [cytosol] + Hg2+ [periplasm]
   Genes: WP_080917338.1

20. Magnesium (+2) transport in via diffusion
   Magnesium [periplasm] => Magnesium [cytosol]
   Genes: WP_080915471.1

21. Magnesium (Mg+2) ABC transporter (ubtake, periplasm), EC 3.6.3.2
   ATP [cytosol] + H2O [cytosol] + Magnesium [periplasm] => ADP [cytosol] + H+ [cytosol] + Magnesium [cytosol] + Phosphate [cytosol]
   Genes: WP_055023484.1

22. Manganese (Mn+2) transport out via proton antiport (periplasm)
   Mn2+ [cytosol] + H+ [periplasm] => H+ [cytosol] + Mn2+ [periplasm]
   Genes: WP_080914559.1 or WP_080917338.1

23. Nitrious oxide transport (diffusion)
   Nitrous oxide [periplasm] <=> Nitrous oxide [cytosol]
   Genes: none (spontaneous)

24. Sodium proton antiporter (H:NA is 1.5) (periplasm)
   2 Sodium [cytosol] + 3 H+ [periplasm] => 3 H+ [cytosol] + 2 Sodium [periplasm]
   Genes: WP_080915853.1

25. Sodium transport out via proton antiport (cytoplasm to periplasm)
   Sodium [cytosol] + H+ [periplasm] => H+ [cytosol] + Sodium [periplasm]
   Genes: WP_080914621.1 or WP_080915569.1

26. Ammonia reversible transport (periplasm)
   Ammonium [periplasm] <=> Ammonium [cytosol]
   Genes: none (spontaneous)

27. NO transport (diffusion)
   Nitric oxide [periplasm] <=> Nitric oxide [cytosol]
   Genes: none (spontaneous)

28. O2 transport via diffusion (periplasm)
   O2 [periplasm] <=> O2 [cytosol]
   Genes: none (spontaneous)

29. Phosphate transport via ABC system (uptake, periplasm), EC 3.6.3.27
   ATP [cytosol] + H2O [cytosol] + Phosphate [periplasm] => ADP [cytosol] + H+ [cytosol] + 2 Phosphate [cytosol]
   Genes: WP_055022996.1 and WP_055026437.1 and WP_080915389.1 and WP_080915390.1

30. Sulfate transport in via proton symport (periplasm to cytoplasm)
   H+ [periplasm] + Sulfate [periplasm] => H+ [cytosol] + Sulfate [cytosol]

31. Zinc (Zn+2) transport out via proton antiport (periplasm)
   Zinc [cytosol] + H+ [periplasm] => H+ [cytosol] + Zinc [periplasm]
   Genes: WP_080914559.1 or WP_080917338.1

32. Cadmium (Cd+2) transport out via proton antiport (periplasm)
   Cadmium [cytosol] + H+ [periplasm] => H+ [cytosol] + Cadmium [periplasm]
   Genes: WP_080914559.1 or WP_080917338.1

33. Cadmium (+2) transport in via permease (no H+)
   Cadmium [periplasm] => Cadmium [cytosol]

34. Cobalt (Co+2) transport out via proton antiport (periplasm)
   Co2+ [cytosol] + H+ [periplasm] => H+ [cytosol] + Co2+ [periplasm]
   Genes: WP_080914559.1 or WP_080917338.1

35. Cobalt transport in via permease (no H+)
   Co2+ [periplasm] => Co2+ [cytosol]
   Genes: WP_080915471.1

36. Potassium transport in via proton symport (periplasm)
   H+ [periplasm] + Potassium [periplasm] => H+ [cytosol] + Potassium [cytosol]
   Genes: WP_055025496.1 or WP_055026378.1 or (WP_055023866.1 and WP_055025496.1) or (WP_055025491.1 and WP_055025496.1) or (WP_055023866.1 and WP_055025491.1 and WP_055025496.1)

37. Potassium transport out via proton antiport (periplasm)
   Potassium [cytosol] + H+ [periplasm] => H+ [cytosol] + Potassium [periplasm]
   Genes: WP_080914621.1 or WP_080915546.1

38. Nickle (Ni+2) transport out via proton antiport (periplasm)
   Nickel [cytosol] + H+ [periplasm] => H+ [cytosol] + Nickel [periplasm]
   Genes: WP_080914559.1 or WP_080917338.1

39. Nickel (+2) transport in via permease (no H+)
   Nickel [periplasm] => Nickel [cytosol]
   Genes: WP_080915471.1

Genes: WP_080915845.1, WP_080916861.1, WP_080914559.1, WP_080917338.1, WP_080915471.1, WP_080917489.1, WP_080915424.1, WP_055022605.1, WP_080914938.1, WP_080914939.1, WP_055023435.1, WP_055025496.1, WP_055026378.1, WP_055023866.1, WP_055025491.1, WP_080914621.1, WP_080915546.1, WP_055023484.1, WP_080915853.1, WP_080915569.1, WP_055022996.1, WP_055026437.1, WP_080915389.1, WP_080915390.1

Subsystem: Inorganic Ion Transport and Metabolism